# Sulfur metabolism - Sulfurospirillum multivorans
KEGG pathway smul00920
Organism: Sulfurospirillum multivorans (Prokaryotes > Bacteria > Campylobacterota > Sulfurospirillum)
Projected from a reference pathway through KEGG orthologs, so not all of it need apply to this organism.
Class: Metabolism > Energy metabolism

## Cysteine biosynthesis, serine => cysteine (module M00021, complete in this genome)
Step 1: L-Serine => O-Acetyl-L-serine. L-Serine + Acetyl-CoA <=> O-Acetyl-L-serine + CoA (R00586, EC 2.3.1.30). Catalysed by serine O-acetyltransferase: SMUL_1655.
Step 2: O-Acetyl-L-serine + Hydrogen sulfide => L-Cysteine. O-Acetyl-L-serine + Hydrogen sulfide <=> L-Cysteine + Acetate (R00897, EC 2.5.1.47). Catalysed by cysteine synthase: cysK (SMUL_1912).

## Assimilatory sulfate reduction, sulfate => H2S (module M00176, partly present)
Step 1: Sulfate <=> Adenylyl sulfate. ATP + Sulfate <=> Diphosphate + Adenylyl sulfate (R00529, EC 2.7.7.4). Catalysed by sulfate adenylyltransferase subunit 1: cysN (SMUL_3088); sulfate adenylyltransferase subunit 2: cysD (SMUL_3087); sulfate adenylyltransferase: SMUL_2405.
Step 2: Adenylyl sulfate => 3'-Phosphoadenylyl sulfate. Reaction R00509. No gene is listed for this step.
Step 3: 3'-Phosphoadenylyl sulfate => Sulfite. Thioredoxin + 3'-Phosphoadenylyl sulfate <=> Thioredoxin disulfide + Sulfite + Adenosine 3',5'-bisphosphate (R02021, EC 1.8.4.8). Catalysed by phosphoadenosine phosphosulfate reductase: SMUL_3086.
Step 4: Sulfite <=> Hydrogen sulfide. Hydrogen sulfide + 6 Oxidized ferredoxin + 3 H2O <=> Sulfite + 6 Reduced ferredoxin + 6 H+ (R00859, EC 1.8.7.1). Catalysed by sulfite reductase (ferredoxin): SMUL_3092.

## Further reactions
- Thiosulfate => Tetrathionate. 2 Thiosulfate + 2 Ferricytochrome c <=> Tetrathionate + 2 Ferrocytochrome c (R00029, EC 1.8.2.2). Catalysed by thiosulfate dehydrogenase: SMUL_0337.
- 3'-Phosphoadenylyl sulfate => Adenylyl sulfate. 3'-Phosphoadenylyl sulfate + H2O <=> Adenylyl sulfate + Orthophosphate (R00508, EC 3.1.3.7). Catalysed by bifunctional oligoribonuclease and PAP phosphatase NrnA: SMUL_0320.
- Hydrogen sulfide => Polysulfide. n Hydrogen sulfide + n Quinone <=> Polysulfide + n Hydroquinone (R10152, EC 1.8.5.4). Catalysed by sulfide:quinone oxidoreductase: SMUL_1640.
- Dimethyl sulfoxide => Dimethyl sulfide. Dimethyl sulfide + Menaquinone + H2O <=> Dimethyl sulfoxide + Menaquinol (R09501, EC 1.8.5.3). Catalysed by anaerobic dimethyl sulfoxide reductase subunit A: SMUL_2312; anaerobic dimethyl sulfoxide reductase subunit B: SMUL_2313.
- Thiosulfate => Sulfite. Thiosulfate + Cyanide ion <=> Sulfite + Thiocyanate (R01931, EC 2.8.1.1). Catalysed by thiosulfate/3-mercaptopyruvate sulfurtransferase: SMUL_3257.
- Thiosulfate <=> Hydrogen sulfide + Sulfite. Thiosulfate + Menaquinol <=> Sulfite + Hydrogen sulfide + Menaquinone (R10149, EC 1.8.5.5). Catalysed by thiosulfate reductase / polysulfide reductase chain A: psrA (SMUL_0342), SMUL_0346, SMUL_3275, SMUL_3282.
- Tetrathionate => Thiosulfate. Tetrathionate + 2 e- <=> 2 Thiosulfate (R10150). Catalysed by tetrathionate reductase subunit A: SMUL_2568; tetrathionate reductase subunit B: SMUL_2570; tetrathionate reductase subunit C: SMUL_2569.
- L-Homoserine => O-Succinyl-L-homoserine. Succinyl-CoA + L-Homoserine <=> CoA + O-Succinyl-L-homoserine (R01777, EC 2.3.1.46). Catalysed by homoserine O-acetyltransferase/O-succinyltransferase: metX (SMUL_0657).

## Modules complete in this genome
- Cysteine biosynthesis, serine => cysteine (M00021)
